Methanogenesis from CO(2) in Methanoculleus bourgensis MS2

Class: One-carbon metabolism. Proteins placed by automatic annotation (unreviewed entries).

Sub-pathway: 5,10-methenyl-5,6,7,8-tetrahydromethanopterin from CO(2)
Step 1 of 3: formylmethanofuran dehydrogenase (EC 1.2.7.12). Genes: fwdC3 (BN140_1528, I7KD26), fwdC5 (BN140_1733, I7KDB1), fwdC1 (BN140_1257, I7KZA3)
  N-formylmethanofuran + 2 oxidized [2Fe-2S]-[ferredoxin] + H2O = methanofuran + 2 reduced [2Fe-2S]-[ferredoxin] + CO2 + H(+) [RHEA:19841]
Step 2 of 3: formylmethanofuran--tetrahydromethanopterin N-formyltransferase (EC 2.3.1.101). Genes: ftr (BN140_1723, I7KDA7)
  N-formylmethanofuran + 5,6,7,8-tetrahydromethanopterin + H(+) = N(5)-formyl-5,6,7,8-tetrahydromethanopterin + methanofuran [RHEA:18061]
Step 3 of 3: methenyltetrahydromethanopterin cyclohydrolase (EC 3.5.4.27). Genes: mch3 (BN140_1778, I7KDC7), mch1 (BN140_0141, I7LL50)
  5,10-methenyl-5,6,7,8-tetrahydromethanopterin + H2O = N(5)-formyl-5,6,7,8-tetrahydromethanopterin + H(+) [RHEA:19053]

Sub-pathway: 5,10-methylene-5,6,7,8-tetrahydromethanopterin from 5,10-methenyl-5,6,7,8-tetrahydromethanopterin (coenzyme F420 route)
Step 1 of 1: methylenetetrahydromethanopterin dehydrogenase (EC 1.5.98.1). Genes: mtd (BN140_1676, I7LMX2)
  5,10-methylenetetrahydromethanopterin + oxidized coenzyme F420-(gamma-L-Glu)(n) + 2 H(+) = 5,10-methenyl-5,6,7,8-tetrahydromethanopterin + reduced coenzyme F420-(gamma-L-Glu)(n) [RHEA:16721]

Sub-pathway: methyl-coenzyme M from 5,10-methylene-5,6,7,8-tetrahydromethanopterin
Step 1 of 2: 5,10-methylenetetrahydromethanopterin reductase (EC 1.5.98.2). Genes: mer (BN140_1674, I7LK41)
  5-methyl-5,6,7,8-tetrahydromethanopterin + oxidized coenzyme F420-(gamma-L-Glu)(n) + H(+) = 5,10-methylenetetrahydromethanopterin + reduced coenzyme F420-(gamma-L-Glu)(n) [RHEA:21144]
Step 2 of 2: tetrahydromethanopterin S-methyltransferase (EC 7.2.1.4). Genes: mtrD (BN140_1740, I7J9J2), mtrA2 (BN140_1745, I7J9J6), mtrA (BN140_1743, I7KDB4), mtrB (BN140_1742, I7L047), mtrE (BN140_1739, I7LK63), mtrC (BN140_1741, I7LMZ9)
  5-methyl-5,6,7,8-tetrahydromethanopterin + coenzyme M + 2 Na(+)(in) = 5,6,7,8-tetrahydromethanopterin + methyl-coenzyme M + 2 Na(+)(out) [RHEA:53492]
